UMP biosynthesis via salvage pathway in Spinactinospora alkalitolerans

Class: Pyrimidine metabolism. Proteins placed by automatic annotation (unreviewed entries).

Sub-pathway: UMP from uracil
Step 1 of 1: uracil phosphoribosyltransferase (EC 2.4.2.9). Genes: upp (HDA32_005755, A0A852U512)
  UMP + diphosphate = 5-phospho-alpha-D-ribose 1-diphosphate + uracil [RHEA:13017]
